L-leucine biosynthesis in Clavibacter tessellarius

Class: Amino-acid biosynthesis. Proteins placed by automatic annotation (unreviewed entries).

Sub-pathway: L-leucine from 3-methyl-2-oxobutanoate
Step 1 of 4: 2-isopropylmalate synthase (EC 2.3.3.13). Genes: leuA (B5P24_12785, A0A225CQX2)
  3-methyl-2-oxobutanoate + acetyl-CoA + H2O = (2S)-2-isopropylmalate + CoA + H(+) [RHEA:21524]
Step 2 of 4: 3-isopropylmalate dehydratase (EC 4.2.1.33). Genes: leuD (B5P24_14105, A0A225CBJ9), leuC (B5P24_14110, A0A225CC03)
  (2R,3S)-3-isopropylmalate = (2S)-2-isopropylmalate [RHEA:32287]
Step 3 of 4: 3-isopropylmalate dehydrogenase (EC 1.1.1.85). Genes: leuB (B5P24_00055, A0A225CPK1)
  (2R,3S)-3-isopropylmalate + NAD(+) = 4-methyl-2-oxopentanoate + CO2 + NADH [RHEA:32271]
Step 4 of 4: branched-chain-amino-acid transaminase (EC 2.6.1.42). Genes: B5P24_00050 (A0A225CIG4)
  L-valine + 2-oxoglutarate = 3-methyl-2-oxobutanoate + L-glutamate [RHEA:24813]
  L-leucine + 2-oxoglutarate = 4-methyl-2-oxopentanoate + L-glutamate [RHEA:18321]
  L-isoleucine + 2-oxoglutarate = (S)-3-methyl-2-oxopentanoate + L-glutamate [RHEA:24801]
